A KEGG organism pathway
Organism: Blattabacterium cuenoti (Prokaryotes > Bacteria > Bacteroidota > Blattabacterium)
Projected from a reference pathway through KEGG orthologs, so not all of it need apply to this organism.

## Reactions
- 2-Oxo-3-hydroxy-4-phosphobutanoate <=> O-Phospho-4-hydroxy-L-threonine. O-Phospho-4-hydroxy-L-threonine + 2-Oxoglutarate <=> 2-Oxo-3-hydroxy-4-phosphobutanoate + L-Glutamate (R05085, EC 2.6.1.52). Catalysed by phosphoserine aminotransferase: serC (BPAA_215).
- 3-Amino-2-oxopropyl phosphate => Pyridoxine phosphate. 3-Amino-2-oxopropyl phosphate + 1-Deoxy-D-xylulose 5-phosphate <=> Pyridoxine phosphate + Orthophosphate + 2 H2O (R05838, EC 2.6.99.2). Catalysed by pyridoxine 5-phosphate synthase: pdxJ (BPAA_618).
- Pyridoxine phosphate => Pyridoxal phosphate. Pyridoxine phosphate + Oxygen <=> Hydrogen peroxide + Pyridoxal phosphate (R00278, EC 1.4.3.5). Catalysed by pyridoxamine 5'-phosphate oxidase: ppk (BPAA_582).
- O-Phospho-4-hydroxy-L-threonine => 4-Hydroxy-L-threonine. O-Phospho-4-hydroxy-L-threonine + H2O <=> 4-Hydroxy-L-threonine + Orthophosphate (R05086, EC 4.2.3.1). Catalysed by threonine synthase: thrC (BPAA_143).
- Pyridoxine <=> Pyridoxal. Pyridoxine + Oxygen <=> Pyridoxal + Hydrogen peroxide (R01711, EC 1.4.3.5). Catalysed by pyridoxamine 5'-phosphate oxidase: ppk.
- Pyridoxamine phosphate => Pyridoxal phosphate. Pyridoxamine phosphate + H2O + Oxygen <=> Pyridoxal phosphate + Ammonia + Hydrogen peroxide (R00277, EC 1.4.3.5). Catalysed by pyridoxamine 5'-phosphate oxidase: ppk.
- Pyridoxamine <=> Pyridoxal. Pyridoxamine + H2O + Oxygen <=> Pyridoxal + Ammonia + Hydrogen peroxide (R01710, EC 1.4.3.5). Catalysed by pyridoxamine 5'-phosphate oxidase: ppk.

The pathway described above: Vitamin B6 metabolism - Blattabacterium cuenoti
KEGG pathway blp00750
Class: Metabolism > Metabolism of cofactors and vitamins
